Organism: Kushneria marisflavi SW32, genome GCF_002157205.1 (Gammaproteobacteria); 7 of 11 orthologous groups of one pathway present.

- ThiC, 4-amino-2-methyl-5-hydroxymethylpyrimidine (HMP) synthase ThiC (COG0422; EC 4.1.99.17): B9H00_RS13275 (WP_086901045.1, 648 aa)
  5-amino-1-(5-phospho-beta-D-ribosyl)imidazole + S-adenosyl-L-methionine = 4-amino-2-methyl-5-(phosphooxymethyl)pyrimidine + CO + 5'-deoxyadenosine + formate + L-methionine + 3 H(+)
- ThiD, Hydroxymethylpyrimidine/phosphomethylpyrimidine kinase (COG0351; EC 2.7.1.49;EC 2.7.4.7): B9H00_RS07590 (WP_086900149.1, 266 aa), B9H00_RS09565 (WP_086900460.1, 274 aa)
  4-amino-5-hydroxymethyl-2-methylpyrimidine + ATP = 4-amino-2-methyl-5-(phosphooxymethyl)pyrimidine + ADP + H(+); 4-amino-2-methyl-5-(phosphooxymethyl)pyrimidine + ATP = 4-amino-2-methyl-5-(diphosphooxymethyl)pyrimidine + ADP
- ThiS, Sulfur carrier protein ThiS (COG2104): B9H00_RS16890 (WP_086900159.1, 66 aa)
- ThiE, Thiamine monophosphate synthase (COG0352; EC 2.5.1.3): B9H00_RS09570 (WP_086900461.1, 207 aa), B9H00_RS15535 (WP_086901933.1, 314 aa)
  (1) 2-[(2R,5Z)-2-carboxy-4-methylthiazol-5(2H)-ylidene]ethyl phosphate + 4-amino-2-methyl-5-(diphosphooxymethyl)pyrimidine + 2 H(+) = thiamine phosphate + CO2 + diphosphate. (2) 2-(2-carboxy-4-methylthiazol-5-yl)ethyl phosphate + 4-amino-2-methyl-5-(diphosphooxymethyl)pyrimidine + 2 H(+) = thiamine phosphate + CO2 + diphosphate. (3) 4-methyl-5-(2-phosphooxyethyl)-thiazole + 4-amino-2-methyl-5-(diphosphooxymethyl)pyrimidine + H(+) = thiamine phosphate + diphosphate
- ThiG, Thiazole synthase ThiGH, ThiG subunit (COG2022; EC 2.8.1.10): B9H00_RS07640 (WP_086900158.1, 267 aa)
  [ThiS sulfur-carrier protein]-C-terminal-Gly-aminoethanethioate + 2-iminoacetate + 1-deoxy-D-xylulose 5-phosphate = [ThiS sulfur-carrier protein]-C-terminal Gly-Gly + 2-[(2R,5Z)-2-carboxy-4-methylthiazol-5(2H)-ylidene]ethyl phosphate + 2 H2O + H(+)
- ThiL, Thiamine monophosphate kinase (COG0611; EC 2.7.4.16): B9H00_RS13635 (WP_086901108.1, 345 aa)
  thiamine phosphate + ATP = thiamine diphosphate + ADP
- ThiM, Hydroxyethylthiazole kinase (COG2145; EC 2.7.1.50): B9H00_RS08720 (WP_174678718.1, 284 aa)
  5-(2-hydroxyethyl)-4-methylthiazole + ATP = 4-methyl-5-(2-phosphooxyethyl)-thiazole + ADP + H(+)
Not found in this genome: ThiI (COG0301), ThiH (COG1060), ThiN (COG1564), ThiR (COG1992)

Pathway or system: Thiamine biosynthesis.
